Organism: Micromonas commoda
Source: MapMan bin assignment (PLAZA 5.0)

Genes assigned to this bin (7):
MCO05G064, MCO09G531, MCO11G863, MCO12G033, MCO12G189, MCO13G416, MCO16G557

MapMan bin: Solute transport > carrier-mediated transport > MOP superfamily > MATE family > metabolite transporter (DTX)
Identifier: 24.2.4.1.1
Parent bin: Solute transport > carrier-mediated transport > MOP superfamily > MATE family
